beta-Alanine metabolism - Pseudomonas sediminis
KEGG pathway psej00410
Organism: Pseudomonas sediminis (Prokaryotes > Bacteria > other Gammaproteobacteria > Pseudomonas)
The steps and any description are KEGG's general ones. This genome's genes are matched to them by orthology.
Class: Metabolism > Metabolism of other amino acids

[Reactions]
- Propanoyl-CoA <=> Propenoyl-CoA. Electron-transferring flavoprotein + Propanoyl-CoA <=> Reduced electron-transferring flavoprotein + Propenoyl-CoA (R04432, EC 1.3.8.1). Catalysed by butyryl-CoA dehydrogenase: HNQ25_11885.
- Propenoyl-CoA <=> 3-Hydroxypropionyl-CoA. 3-Hydroxypropionyl-CoA <=> Propenoyl-CoA + H2O (R03045, EC 4.2.1.17). Catalysed by 3-hydroxyacyl-CoA dehydrogenase / enoyl-CoA hydratase / 3-hydroxybutyryl-CoA epimerase: HNQ25_14100; 3-hydroxyacyl-CoA dehydrogenase / enoyl-CoA hydratase / 3-hydroxybutyryl-CoA epimerase / enoyl-CoA isomerase: fadB (HNQ25_16535).
- 3-Oxopropanoate => Acetyl-CoA. 3-Oxopropanoate + CoA + NAD+ <=> Acetyl-CoA + CO2 + NADH + H+ (R00705, EC 1.2.1.18, 1.2.1.27). Catalysed by malonate-semialdehyde dehydrogenase (acetylating) / methylmalonate-semialdehyde dehydrogenase: HNQ25_06220, HNQ25_17565.
- 3-Oxopropanoate => Acetyl-CoA. 3-Oxopropanoate + CoA + NADP+ <=> Acetyl-CoA + CO2 + NADPH + H+ (R00706, EC 1.2.1.18). Catalysed by malonate-semialdehyde dehydrogenase (acetylating) / methylmalonate-semialdehyde dehydrogenase: HNQ25_06220, HNQ25_17565.
- 3-Oxopropanoate <=> beta-Alanine. L-Alanine + 3-Oxopropanoate <=> Pyruvate + beta-Alanine (R00907, EC 2.6.1.18). Catalysed by beta-alanine--pyruvate transaminase: HNQ25_06215.
- beta-Alanine <=> 3-Oxopropanoate. beta-Alanine + 2-Oxoglutarate <=> 3-Oxopropanoate + L-Glutamate (R00908, EC 2.6.1.55). Catalysed by taurine---2-oxoglutarate transaminase: HNQ25_20800.
- beta-Alanine => Pantothenate. ATP + (R)-Pantoate + beta-Alanine <=> AMP + Diphosphate + Pantothenate (R02473, EC 6.3.2.1). Catalysed by pantoate--beta-alanine ligase: HNQ25_06740.
- 3-Aminopropanal => beta-Alanine. 3-Aminopropanal + NAD+ + H2O <=> beta-Alanine + NADH + H+ (R00904, EC 1.2.1.3). Catalysed by aldehyde dehydrogenase (NAD+): HNQ25_03085, HNQ25_11290.
- 4-Aminobutyraldehyde => 4-Aminobutanoate. 4-Aminobutyraldehyde + NAD+ + H2O <=> 4-Aminobutanoate + NADH + H+ (R02549, EC 1.2.1.3). Catalysed by aldehyde dehydrogenase (NAD+): HNQ25_03085, HNQ25_11290.
